D-ribose degradation in Bacteroides intestinalis

Class: Carbohydrate metabolism. Proteins placed by automatic annotation (unreviewed entries).

Sub-pathway: D-ribose 5-phosphate from beta-D-ribopyranose
Step 2 of 2: ribokinase (EC 2.7.1.15). Genes: rbsK (EAJ06_05730, A0A4Q5HG59)
  D-ribose + ATP = D-ribose 5-phosphate + ADP + H(+) [RHEA:13697]
